Organism: Flavobacterium psychrotolerans. Proteins placed by automatic annotation (unreviewed entries).

Member: 3-hydroxyacyl-CoA dehydrogenase (EC 1.1.1.35). Genes: DB895_01215 (A0A2U1JRB6)
  a (3S)-3-hydroxyacyl-CoA + NAD(+) = a 3-oxoacyl-CoA + NADH + H(+) [RHEA:22432]

Pathway: fatty acid beta-oxidation (lipid metabolism) in Flavobacterium psychrotolerans.
